# Cell cycle organisation > mitosis and meiosis > sister chromatid separation > cohesin loading > SCC2-SCC4 adherin complex

Organism: Oryza sativa ssp. japonica
Source: MapMan bin assignment (PLAZA 5.0)

Cell cycle organisation > mitosis and meiosis > sister chromatid separation > cohesin loading > SCC2-SCC4 adherin complex > adherin (SCC2) (1):
LOC4342227

Cell cycle organisation > mitosis and meiosis > sister chromatid separation > cohesin loading > SCC2-SCC4 adherin complex > adherin (SCC4) (1):
LOC4335536

Identifier: 13.3.4.2.1
Parent bin: Cell cycle organisation > mitosis and meiosis > sister chromatid separation > cohesin loading
Child terms with annotated genes: Cell cycle organisation > mitosis and meiosis > sister chromatid separation > cohesin loading > SCC2-SCC4 adherin complex > adherin (SCC2) (1); Cell cycle organisation > mitosis and meiosis > sister chromatid separation > cohesin loading > SCC2-SCC4 adherin complex > adherin (SCC4) (1)
